Pathway: Pinene, camphor and geraniol degradation - Sinorhizobium fredii HH103
KEGG pathway sfh00907
Organism: Sinorhizobium fredii HH103 (Prokaryotes > Bacteria > Alphaproteobacteria > Sinorhizobium)
Genes are placed on KEGG's reference pathway by orthology. The organism may not use every step.
Class: Metabolism > Metabolism of terpenoids and polyketides

[Reactions]
3-Hydroxy-3-(4-methylpent-3-en-1-yl)glutaryl-CoA => 7-Methyl-3-oxo-6-octenoyl-CoA. 3-Hydroxy-3-(4-methylpent-3-en-1-yl)glutaryl-CoA <=> 7-Methyl-3-oxo-6-octenoyl-CoA + Acetate (R08090, EC 4.1.3.4). Catalysed by hydroxymethylglutaryl-CoA lyase: hmgL (SFHH103_05991).
(2E)-5-Methylhexa-2,4-dienoyl-CoA => 3-Hydroxy-5-methylhex-4-enoyl-CoA. (2E)-5-Methylhexa-2,4-dienoyl-CoA + H2O <=> 3-Hydroxy-5-methylhex-4-enoyl-CoA (R08093, EC 4.2.1.17). Catalysed by enoyl-CoA hydratase: SFHH103_03967; 3-hydroxyacyl-CoA dehydrogenase / enoyl-CoA hydratase / 3-hydroxybutyryl-CoA epimerase: fadb1 (SFHH103_00188).
3-Hydroxy-5-methylhex-4-enoyl-CoA => 5-Methyl-3-oxo-4-hexenoyl-CoA. 3-Hydroxy-5-methylhex-4-enoyl-CoA + NAD+ <=> 5-Methyl-3-oxo-4-hexenoyl-CoA + NADH + H+ (R08094, EC 1.1.1.35). Catalysed by 3-hydroxyacyl-CoA dehydrogenase / enoyl-CoA hydratase / 3-hydroxybutyryl-CoA epimerase: fadb1.
cis-2-Methyl-5-isopropylhexa-2,5-dienoyl-CoA => 3-Hydroxy-2,6-dimethyl-5-methylene-heptanoyl-CoA. cis-2-Methyl-5-isopropylhexa-2,5-dienoyl-CoA + H2O <=> 3-Hydroxy-2,6-dimethyl-5-methylene-heptanoyl-CoA (R06411, EC 4.2.1.17). Catalysed by enoyl-CoA hydratase: SFHH103_03967; 3-hydroxyacyl-CoA dehydrogenase / enoyl-CoA hydratase / 3-hydroxybutyryl-CoA epimerase: fadb1.
trans-2-Methyl-5-isopropylhexa-2,5-dienoyl-CoA => 3-Hydroxy-2,6-dimethyl-5-methylene-heptanoyl-CoA. trans-2-Methyl-5-isopropylhexa-2,5-dienoyl-CoA + H2O <=> 3-Hydroxy-2,6-dimethyl-5-methylene-heptanoyl-CoA (R06412, EC 4.2.1.17). Catalysed by enoyl-CoA hydratase: SFHH103_03967; 3-hydroxyacyl-CoA dehydrogenase / enoyl-CoA hydratase / 3-hydroxybutyryl-CoA epimerase: fadb1.

[Compounds on the reference map, across all species]
Acetyl-CoA; 2-Methylpropanoyl-CoA; (+)-Camphor; (-)-Camphor; 3-(4-Methylpent-3-en-1-yl)pent-2-enedioyl-CoA; Geranial; Geraniol; Geranoyl-CoA; alpha-Pinene-oxide; 5-Oxo-1,2-campholide; (+)-Bornane-2,5-dione; 3-Methylcrotonyl-CoA; (+)-exo-5-Hydroxycamphor; (Z)-2-Methyl-5-isopropylhexa-2,5-dienal; 3-Hydroxy-3-(4-methylpent-3-en-1-yl)glutaryl-CoA; [(1R)-2,2,3-Trimethyl-5-oxocyclopent-3-enyl]acetyl-CoA; cis-Citral; (R)-(+)-Citronellal; beta-Citronellol; Nerol; alpha-Pinene; Pinocarvone; (S)-(-)-Citronellal; (-)-Citronellol; Myrtenol; Myrtenal; Myrtenic acid; Pinocarveol; trans-2-Methyl-5-isopropylhexa-2,5-dienal; trans-2-Methyl-5-isopropylhexa-2,5-dienoic acid; cis-2-Methyl-5-isopropylhexa-2,5-dienoic acid; trans-2-Methyl-5-isopropylhexa-2,5-dienoyl-CoA; cis-2-Methyl-5-isopropylhexa-2,5-dienoyl-CoA; 3-Hydroxy-2,6-dimethyl-5-methylene-heptanoyl-CoA; 2,6-Dimethyl-5-methylene-3-oxo-heptanoyl-CoA; 3-Isopropylbut-3-enoyl-CoA; 3-Isopropyl-3-butenoic acid; Geranic acid; Citronellate; Citronellyl-CoA; trans-Geranyl-CoA; 7-Methyl-3-oxo-6-octenoyl-CoA; (2E)-5-Methylhexa-2,4-dienoyl-CoA; 3-Hydroxy-5-methylhex-4-enoyl-CoA; 5-Methylhex-4-enoyl-CoA; 5-Methyl-3-oxo-4-hexenoyl-CoA; [(1R)-2,2,3-Trimethyl-5-oxocyclopent-3-enyl]acetate; Bornane-2,6-dione; [(2R)-3,3,4-Trimethyl-6-oxo-3,6-dihydro-1H-pyran-2-yl]acetyl-CoA; (+)-6-exo-Hydroxycamphor; (+)-6-endo-Hydroxycamphor; [(1S)-4-Hydroxy-2,2,3-trimethylcyclopent-3-enyl]acetate; (-)-Bornane-2,5-dione; (-)-5-Oxo-1,2-campholide; (-)-3-exo-Hydroxycamphor

[Related pathways]
Valine, leucine and isoleucine degradation
